# Starch and sucrose metabolism - Dendronephthya gigantea (soft corals)
KEGG pathway dgt00500
Organism: Dendronephthya gigantea (soft corals) (Eukaryotes > Animals > other Eumetazoa > Cnidarians)
Projected from a reference pathway through KEGG orthologs, so not all of it need apply to this organism.
Class: Metabolism > Carbohydrate metabolism

Glycogen biosynthesis, glucose-1P => glycogen/starch (module M00854, complete in this genome):
(1) D-Glucose 1-phosphate => UDP-glucose. UTP + D-Glucose 1-phosphate <=> Diphosphate + UDP-glucose (R00289, EC 2.7.7.9). Catalysed by UTP--glucose-1-phosphate uridylyltransferase: 114520031, 114542511.
(2) UDP-glucose => Amylose. UDP-glucose + Amylose <=> UDP + Amylose (R00292, EC 2.4.1.11). Catalysed by glycogen synthase: 114519827; glycogenin: 114520299, 114520300, 114528572, 114530229.
(3) From the substrate of step 1: D-Glucose 1-phosphate => ADP-glucose. Reaction R00948. No gene is listed for this step.
(4) ADP-glucose => Amylose. Reaction R02421. No gene is listed for this step.
(5) Amylose <=> Starch (R02110, EC 2.4.1.18). Catalysed by 1,4-alpha-glucan branching enzyme: 114517903.

Glycogen degradation, glycogen => glucose-6P (module M00855, complete in this genome):
(1) Starch => D-Glucose 1-phosphate. Starch + Orthophosphate <=> Amylose + D-Glucose 1-phosphate (R02111, EC 2.4.1.1). Catalysed by glycogen phosphorylase: 114519973; glycogen debranching enzyme: 114527262.
(2) D-Glucose 1-phosphate <=> D-Glucose 6-phosphate (R08639, EC 5.4.2.2). Catalysed by phosphoglucomutase: 114526288.

Further reactions:
  D-Glucose => D-Glucose 6-phosphate. ATP + D-Glucose <=> ADP + D-Glucose 6-phosphate (R00299, EC 2.7.1.1). Catalysed by hexokinase: 114516190.
  alpha,alpha-Trehalose => D-Glucose. alpha,alpha-Trehalose + H2O <=> 2 D-Glucose (R00010, EC 3.2.1.28). Catalysed by alpha,alpha-trehalase: 114520686, 114538237.
  D-Glucose 6-phosphate <=> D-Fructose 6-phosphate (R00771, EC 5.3.1.9). Catalysed by glucose-6-phosphate isomerase: 114516546, 114540169.
  Cellobiose => D-Glucose. Cellobiose + H2O <=> 2 D-Glucose (R00306, EC 3.2.1.21). Catalysed by beta-glucosidase: 114517883.
  Cellulose => Cellodextrin. Cellulose + H2O <=> Cellulose + Cellodextrin (R11307, EC 3.2.1.4). Catalysed by endoglucanase: 114526577.
  Cellodextrin => Cellobiose + D-Glucose. Cellodextrin + (n-2) H2O <=> (n-2) D-Glucose + Cellobiose (R02887, EC 3.2.1.21). Catalysed by beta-glucosidase: 114517883.
  Cellodextrin <=> Cellobiose (R11308, EC 3.2.1.4). Catalysed by endoglucanase: 114526577.
  Starch => D-Glucose. Starch + H2O <=> D-Glucose + Starch (R01790, EC 3.2.1.3). Catalysed by maltase-glucoamylase: 114517589, 114525400.
  Maltose => D-Glucose. Maltose + H2O <=> 2 D-Glucose (R00028, EC 3.2.1.20). Catalysed by maltase-glucoamylase: 114517589, 114525400; lysosomal alpha-glucosidase: 114527280.
  Dextrin => D-Glucose. Dextrin + H2O <=> D-Glucose + Dextrin (R01791, EC 3.2.1.3). Catalysed by maltase-glucoamylase: 114517589, 114525400.
  UDP-glucose => D-Glucose 1-phosphate. UDP-glucose + H2O <=> UMP + D-Glucose 1-phosphate (R00287, EC 3.6.1.9). Catalysed by ectonucleotide pyrophosphatase/phosphodiesterase family member 1/3: 114527256.
  Sucrose => D-Glucose + D-Fructose. Sucrose + H2O <=> D-Fructose + D-Glucose (R00801, EC 3.2.1.20). Catalysed by maltase-glucoamylase: 114517589, 114525400; lysosomal alpha-glucosidase: 114527280.
  D-Fructose => D-Fructose 6-phosphate. ATP + D-Fructose <=> ADP + D-Fructose 6-phosphate (R00760, EC 2.7.1.1, 2.7.1.4). Catalysed by hexokinase: 114516190; fructokinase: 114528824.
  beta-D-Glucoside => D-Glucose. beta-D-Glucoside + H2O <=> D-Glucose + ROH (R03527, EC 3.2.1.21). Catalysed by beta-glucosidase: 114517883.

Other genes on the map:
  114530163: galactinol synthase 1-like

Modules complete in this genome:
  Glycogen degradation, glycogen => glucose-6P (M00855)
  Glycogen biosynthesis, glucose-1P => glycogen/starch (M00854)
